L-leucine degradation in Temnothorax longispinosus

Class: Amino-acid degradation. Proteins placed by automatic annotation (unreviewed entries).

Sub-pathway: (S)-3-hydroxy-3-methylglutaryl-CoA from 3-isovaleryl-CoA
Step 1 of 3: isovaleryl-CoA dehydrogenase (EC 1.3.8.4); short-chain acyl-CoA dehydrogenase (EC 1.3.8.1). Genes: DBV15_08181 (A0A4S2K9T7), DBV15_01433 (A0A4S2KZG2)
  3-methylbutanoyl-CoA + oxidized [electron-transfer flavoprotein] + H(+) = 3-methylbut-2-enoyl-CoA + reduced [electron-transfer flavoprotein] [RHEA:12276]
  butanoyl-CoA + oxidized [electron-transfer flavoprotein] + H(+) = (2E)-butenoyl-CoA + reduced [electron-transfer flavoprotein] [RHEA:24004]
  hexanoyl-CoA + oxidized [electron-transfer flavoprotein] + H(+) = (2E)-hexenoyl-CoA + reduced [electron-transfer flavoprotein] [RHEA:43464]
  pentanoyl-CoA + oxidized [electron-transfer flavoprotein] + H(+) = (2E)-pentenoyl-CoA + reduced [electron-transfer flavoprotein] [RHEA:43456]
Step 2 of 3: methylcrotonoyl-CoA carboxylase (EC 6.4.1.4). Genes: DBV15_05717 (A0A4S2KJ78)
  3-methylbut-2-enoyl-CoA + hydrogencarbonate + ATP = 3-methyl-(2E)-glutaconyl-CoA + ADP + phosphate + H(+) [RHEA:13589]
